Pathway: Ubiquinone and other terpenoid-quinone biosynthesis - Methylorubrum zatmanii
KEGG pathway mza00130
Organism: Methylorubrum zatmanii (Prokaryotes > Bacteria > Alphaproteobacteria > Methylorubrum)
Derived from the reference map by orthology, which does not show that the pathway is active here.
Class: Metabolism > Metabolism of cofactors and vitamins

Ubiquinone biosynthesis, prokaryotes, chorismate (+ polyprenyl-PP) => ubiquinol (module M00117, partly present)
1) Chorismate <=> 4-Hydroxybenzoate. Reaction R01302. No gene is listed for this step.
2) 4-Hydroxybenzoate + all-trans-Polyprenyl diphosphate => 4-Hydroxy-3-polyprenylbenzoate. all-trans-Polyprenyl diphosphate + 4-Hydroxybenzoate <=> 4-Hydroxy-3-polyprenylbenzoate + Diphosphate (R05000, EC 2.5.1.39). Catalysed by 4-hydroxybenzoate polyprenyltransferase: B2G69_11470.
3) 4-Hydroxy-3-polyprenylbenzoate => 2-Polyprenylphenol. Reaction R04985. No gene is listed for this step.
4) 2-Polyprenylphenol => 2-Polyprenyl-6-hydroxyphenol. Reaction R08768. No gene is listed for this step.
5) 2-Polyprenyl-6-hydroxyphenol => 2-Polyprenyl-6-methoxyphenol. 2-Polyprenyl-6-hydroxyphenol + S-Adenosyl-L-methionine <=> 2-Polyprenyl-6-methoxyphenol + S-Adenosyl-L-homocysteine (R08769, EC 2.1.1.222). Catalysed by 2-polyprenyl-6-hydroxyphenyl methylase / 3-demethylubiquinone-9 3-methyltransferase: B2G69_11785.
6) 2-Polyprenyl-6-methoxyphenol => 2-Methoxy-6-all-trans-polyprenyl-1,4-benzoquinol. 2-Polyprenyl-6-methoxyphenol + Oxygen <=> 2-Methoxy-6-all-trans-polyprenyl-1,4-benzoquinol + H2O (R12658, EC 1.14.13.-). Catalysed by 2-octaprenyl-6-methoxyphenol hydroxylase: B2G69_01390, B2G69_17895.
7) 2-Methoxy-6-all-trans-polyprenyl-1,4-benzoquinol => 5-Methoxy-2-methyl-3-(all-trans-polyprenyl)benzene-1,4-diol. S-Adenosyl-L-methionine + 2-Methoxy-6-all-trans-polyprenyl-1,4-benzoquinol <=> S-Adenosyl-L-homocysteine + 5-Methoxy-2-methyl-3-(all-trans-polyprenyl)benzene-1,4-diol (R09737, EC 2.1.1.201). Catalysed by demethylmenaquinone methyltransferase / 2-methoxy-6-polyprenyl-1,4-benzoquinol methylase: B2G69_01540.
8) 5-Methoxy-2-methyl-3-(all-trans-polyprenyl)benzene-1,4-diol => 3-Demethylubiquinol. Reaction R12067. No gene is listed for this step.
9) 3-Demethylubiquinol => Ubiquinol. S-Adenosyl-L-methionine + 3-Demethylubiquinol <=> S-Adenosyl-L-homocysteine + Ubiquinol (R12657, EC 2.1.1.64). Catalysed by 2-polyprenyl-6-hydroxyphenyl methylase / 3-demethylubiquinone-9 3-methyltransferase: B2G69_11785.

Further reactions
* 2-Methyl-6-phytylquinol => 2,3-Dimethyl-5-phytylquinol. 2-Methyl-6-phytylquinol + S-Adenosyl-L-methionine <=> 2,3-Dimethyl-5-phytylquinol + S-Adenosyl-L-homocysteine (R07501, EC 2.1.1.295). Catalysed by MPBQ/MSBQ methyltransferase: B2G69_19680.
* 6-Geranylgeranyl-2-methylbenzene-1,4-diol => 6-Geranylgeranyl-2,3-dimethylbenzene-1,4-diol. S-Adenosyl-L-methionine + 6-Geranylgeranyl-2-methylbenzene-1,4-diol <=> S-Adenosyl-L-homocysteine + 6-Geranylgeranyl-2,3-dimethylbenzene-1,4-diol (R10710, EC 2.1.1.295). Catalysed by MPBQ/MSBQ methyltransferase: B2G69_19680.
* Demethylmenaquinol => Menaquinol. Demethylmenaquinol + S-Adenosyl-L-methionine <=> Menaquinol + S-Adenosyl-L-homocysteine (R09736, EC 2.1.1.163). Catalysed by demethylmenaquinone methyltransferase / 2-methoxy-6-polyprenyl-1,4-benzoquinol methylase: B2G69_01540.
* 2-Methyl-6-solanyl-1,4-benzoquinol => Plastoquinol-9. S-Adenosyl-L-methionine + 2-Methyl-6-solanyl-1,4-benzoquinol <=> S-Adenosyl-L-homocysteine + Plastoquinol-9 (R10709, EC 2.1.1.295). Catalysed by MPBQ/MSBQ methyltransferase: B2G69_19680.
* Phylloquinone => Phylloquinol. Phylloquinone + NADH + H+ <=> Phylloquinol + NAD+ (R03816, EC 1.6.5.2). Catalysed by NAD(P)H dehydrogenase (quinone): B2G69_03330; NAD(P)H dehydrogenase (quinone): B2G69_02015.
* Menaquinone => Menaquinol. Menaquinone + H+ + NADH <=> Menaquinol + NAD+ (R02964, EC 1.6.5.2). Catalysed by NAD(P)H dehydrogenase (quinone): B2G69_03330; NAD(P)H dehydrogenase (quinone): B2G69_02015.
* 2-Polyprenyl-6-methoxyphenol + Oxygen <=> 2-Polyprenyl-6-methoxy-1,4-benzoquinone + H2O (R08773, EC 1.14.13.-). Catalysed by 2-octaprenyl-6-methoxyphenol hydroxylase: B2G69_01390, B2G69_17895.
* 2-Polyprenyl-6-methoxy-1,4-benzoquinone + S-Adenosyl-L-methionine <=> 2-Polyprenyl-3-methyl-6-methoxy-1,4-benzoquinone + S-Adenosyl-L-homocysteine (R08774). Catalysed by demethylmenaquinone methyltransferase / 2-methoxy-6-polyprenyl-1,4-benzoquinol methylase: B2G69_01540.
